Organism: Novosphingobium marinum. Proteins placed by automatic annotation (unreviewed entries).

Sub-pathway: L-cysteine from L-serine
Step 2 of 2: cysteine synthase (EC 2.5.1.47). Genes: FHS75_000506 (A0A7Y9XW54)
  O-acetyl-L-serine + hydrogen sulfide = L-cysteine + acetate [RHEA:14829]

Pathway: L-cysteine biosynthesis (amino-acid biosynthesis) in Novosphingobium marinum.
